Hydrogen sulfide biosynthesis in Qipengyuania algicida

Class: Sulfur metabolism. Proteins placed by automatic annotation (unreviewed entries).

Sub-pathway: sulfite from sulfate
Step 1 of 3: sulfate adenylyltransferase (EC 2.7.7.4); adenylyl-sulfate kinase (EC 2.7.1.25). Genes: cysN (GRI58_12650, A0A845AJ73)
  sulfate + ATP + H(+) = adenosine 5'-phosphosulfate + diphosphate [RHEA:18133]
  adenosine 5'-phosphosulfate + ATP = 3'-phosphoadenylyl sulfate + ADP + H(+) [RHEA:24152]
